Organism: Blastocystis sp. ATCC 50177/Nand II. Proteins placed by automatic annotation (unreviewed entries).

Sub-pathway: 5-amino-1-(5-phospho-D-ribosyl)imidazole from N(2)-formyl-N(1)-(5-phospho-D-ribosyl)glycinamide
Step 2 of 2: phosphoribosylformylglycinamidine cyclo-ligase (EC 6.3.3.1). Genes: AV274_1920 (A0A196SKE0)
  2-formamido-N(1)-(5-O-phospho-beta-D-ribosyl)acetamidine + ATP = 5-amino-1-(5-phospho-beta-D-ribosyl)imidazole + ADP + phosphate + H(+) [RHEA:23032]

Sub-pathway: 5-amino-1-(5-phospho-D-ribosyl)imidazole-4-carboxamide from 5-amino-1-(5-phospho-D-ribosyl)imidazole-4-carboxylate
Step 2 of 2: adenylosuccinate lyase (EC 4.3.2.2). Genes: AV274_1733 (A0A196SHQ3)
  N(6)-(1,2-dicarboxyethyl)-AMP = fumarate + AMP [RHEA:16853]
  (2S)-2-[5-amino-1-(5-phospho-beta-D-ribosyl)imidazole-4-carboxamido]succinate = 5-amino-1-(5-phospho-beta-D-ribosyl)imidazole-4-carboxamide + fumarate [RHEA:23920]

Sub-pathway: N(1)-(5-phospho-D-ribosyl)glycinamide from 5-phospho-alpha-D-ribose 1-diphosphate
Step 1 of 2: amidophosphoribosyltransferase (EC 2.4.2.14). Genes: AV274_0063 (A0A196SQZ7)
  5-phospho-beta-D-ribosylamine + L-glutamate + diphosphate = 5-phospho-alpha-D-ribose 1-diphosphate + L-glutamine + H2O [RHEA:14905]

Not placed at a step:
Other members. Genes: AV274_6556 (A0A196S5M0), AV274_3990 (A0A196SD97), AV274_3991 (A0A196SDS9), AV274_3444 (A0A196SEJ8), AV274_2822 (A0A196SEQ4), AV274_0725 (A0A196SMV3)

Pathway: IMP biosynthesis via de novo pathway (purine metabolism) in Blastocystis sp. ATCC 50177/Nand II.
